Pyruvate fermentation to lactate in Orycteropus afer afer

Class: Fermentation. Proteins placed by automatic annotation (unreviewed entries).

Sub-pathway: (S)-lactate from pyruvate
Step 1 of 1: L-lactate dehydrogenase (EC 1.1.1.27). Genes: LDHB (A0A8B7AAH2), LOC103209777 (A0A8B7B115), LOC103209795 (A0A8B7B131), LOC103210946 (A0A8B7B5Z1)
  (S)-lactate + NAD(+) = pyruvate + NADH + H(+) [RHEA:23444]
